One subsystem of AGORA2 Escherichia sp 3 2 53FAA, a genome-scale metabolic model of Escherichia sp 3 2 53FAA, version 2.01: 5 reactions and 6 genes.

1. Arogenate dehydrogenase (NAD+), EC 1.3.1.43
   L-Arogenate + NAD+ <=> CO2 + NADH + L-tyrosine  (cytosol)
   Genes: 469598.5.1446_10_23.peg

2. 2-iminoacetate synthase
   S-Adenosyl-L-methionine + NADPH + L-tyrosine <=> 5-Deoxyadenosine + H+ + Iminoglycine + L-methionine + NADP+ + p-Cresol  (cytosol)
   Genes: 469598.5.4842.peg

3. Tyrosine Transaminase, EC 2.6.1.1, 2.6.1.5, 2.6.1.57, 2.6.1.9
   2-Oxoglutarate + L-tyrosine <=> 3-(4-hydroxyphenyl)pyruvate + L-glutamate  (cytosol)
   Genes: 469598.5.2602_20.peg or 469598.5.3343_16.peg or 469598.5.65_16_21.peg or 469598.5.65_16_21.peg

4. prephenate dehydrogenase, EC 1.3.1.12
   NAD+ + Prephenate => 3-(4-hydroxyphenyl)pyruvate + CO2 + NADH  (cytosol)
   Genes: 469598.5.1446_10_23.peg

5. PrephenateNADP+ oxidoreductase(decarboxylating), EC 1.3.1.13
   NADP+ + Prephenate => 3-(4-hydroxyphenyl)pyruvate + CO2 + NADPH  (cytosol)
   Genes: 469598.5.peg.1446

Subsystem: Tyrosine metabolism